A KEGG organism pathway
Organism: Novosphingobium sp. PP1Y (Prokaryotes > Bacteria > Alphaproteobacteria > Novosphingobium)
The steps and any description are KEGG's general ones. This genome's genes are matched to them by orthology.

[Reactions]
- alpha-Aminopropiononitrile => Alanine. alpha-Aminopropiononitrile + 2 H2O <=> Alanine + Ammonia (R03542, EC 3.5.5.1). Catalysed by nitrilase: PP1Y_Mpl8238, PP1Y_Mpl8474.
- gamma-Amino-gamma-cyanobutanoate => Glutamate. gamma-Amino-gamma-cyanobutanoate + 2 H2O <=> Glutamate + Ammonia (R01887, EC 3.5.5.1). Catalysed by nitrilase: PP1Y_Mpl8238, PP1Y_Mpl8474.
- L-Asparagine => L-Aspartate. L-Asparagine + H2O <=> L-Aspartate + Ammonia (R00485, EC 3.5.1.1). Catalysed by L-asparaginase: PP1Y_AT17573.
- 3-Cyano-L-alanine => gamma-Glutamyl-beta-cyanoalanine. 3-Cyano-L-alanine + L-Glutamate <=> gamma-Glutamyl-beta-cyanoalanine + H2O (R03970, EC 2.3.2.2). Catalysed by gamma-glutamyltranspeptidase / glutathione hydrolase: PP1Y_AT26567, PP1Y_AT32760.
- 3-Aminopropiononitrile => gamma-Glutamyl-beta-aminopropiononitrile. 3-Aminopropiononitrile + L-Glutamate <=> gamma-Glutamyl-beta-aminopropiononitrile + H2O (R03971, EC 2.3.2.2). Catalysed by gamma-glutamyltranspeptidase / glutathione hydrolase: PP1Y_AT26567, PP1Y_AT32760.
- Dhurrin => (S)-4-Hydroxymandelonitrile. Dhurrin + H2O <=> (S)-4-Hydroxymandelonitrile + beta-D-Glucose (R10035, EC 3.2.1.21). Catalysed by beta-glucosidase: PP1Y_AT36285, PP1Y_Mpl1487, PP1Y_Mpl7609, PP1Y_Mpl8095, PP1Y_Mpl8391, PP1Y_Mpl884; beta-glucosidase: PP1Y_Mpl10315, PP1Y_Mpl1421, PP1Y_Mpl4647.
- Glycine <=> L-Serine. 5,10-Methylenetetrahydrofolate + Glycine + H2O <=> Tetrahydrofolate + L-Serine (R00945, EC 2.1.2.1). Catalysed by glycine hydroxymethyltransferase: PP1Y_AT24830.
- Prunasin => Mandelonitrile. Prunasin + H2O <=> Mandelonitrile + D-Glucose (R02558, EC 3.2.1.21). Catalysed by beta-glucosidase: PP1Y_AT36285, PP1Y_Mpl1487, PP1Y_Mpl7609, PP1Y_Mpl8095, PP1Y_Mpl8391, PP1Y_Mpl884; beta-glucosidase: PP1Y_Mpl10315, PP1Y_Mpl1421, PP1Y_Mpl4647.
- Amygdalin => Prunasin. Prunasin + D-Glucose <=> Amygdalin + H2O (R02985, EC 3.2.1.21). Catalysed by beta-glucosidase: PP1Y_AT36285, PP1Y_Mpl1487, PP1Y_Mpl7609, PP1Y_Mpl8095, PP1Y_Mpl8391, PP1Y_Mpl884; beta-glucosidase: PP1Y_Mpl10315, PP1Y_Mpl1421, PP1Y_Mpl4647.
- Lotaustralin => (2R)-2-Hydroxy-2-methylbutanenitrile. Lotaustralin + H2O <=> (2R)-2-Hydroxy-2-methylbutanenitrile + beta-D-Glucose (R10039, EC 3.2.1.21). Catalysed by beta-glucosidase: PP1Y_AT36285, PP1Y_Mpl1487, PP1Y_Mpl7609, PP1Y_Mpl8095, PP1Y_Mpl8391, PP1Y_Mpl884; beta-glucosidase: PP1Y_Mpl10315, PP1Y_Mpl1421, PP1Y_Mpl4647.
- Linamarin => Acetone cyanohydrin. Linamarin + H2O <=> Acetone cyanohydrin + beta-D-Glucose (R10040, EC 3.2.1.21). Catalysed by beta-glucosidase: PP1Y_AT36285, PP1Y_Mpl1487, PP1Y_Mpl7609, PP1Y_Mpl8095, PP1Y_Mpl8391, PP1Y_Mpl884; beta-glucosidase: PP1Y_Mpl10315, PP1Y_Mpl1421, PP1Y_Mpl4647.

This pathway is Cyanoamino acid metabolism - Novosphingobium sp. PP1Y.
KEGG pathway npp00460
Class: Metabolism > Metabolism of other amino acids
